Organism: Ornithobacterium rhinotracheale DSM 15997, genome GCF_000265465.1 (Bacteroidota); 4 of 8 orthologous groups of one pathway present.

- Pgl, 6-phosphogluconolactonase (COG0363; EC 3.1.1.31): ORNRH_RS02935 (WP_014790428.1, 661 aa)
- Rpe, Ribulose-5-phosphate 3-epimerase (COG0036; EC 5.1.3.1): ORNRH_RS00320 (WP_014789925.1, 215 aa)
- RpiB, Ribose 5-phosphate isomerase B (COG0698; EC 5.3.1.6): ORNRH_RS04600 (WP_036601520.1, 144 aa)
- TalB, Transaldolase (COG0176; EC 2.2.1.2): ORNRH_RS00325 (WP_014789926.1, 217 aa)
Not found in this genome: Zwf (COG0364), Gnd (COG0362), RpiA (COG0120), TktA (COG0021)

Pathway or system: Pentose phosphate pathway.
